D-ribose degradation in Accipiter nisus

Class: Carbohydrate metabolism. Proteins placed by automatic annotation (unreviewed entries).

Sub-pathway: D-ribose 5-phosphate from beta-D-ribopyranose
Step 2 of 2: ribokinase (EC 2.7.1.15). Genes: RBKS (A0A8B9M844)
  D-ribose + ATP = D-ribose 5-phosphate + ADP + H(+) [RHEA:13697]
